Organism: Oryza sativa Kitaake
Source: MapMan bin assignment (PLAZA 5.0)

Dihydroxyacetone phosphate reductase (1):
OsKitaake07g080600

Glycerol-3-phosphate acyltransferase (1):
OsKitaake10g205500

Lysophosphatidate acyltransferase (1):
OsKitaake10g145800

MapMan bin: Lipid metabolism > glycerolipid biosynthesis > phosphatidate > plastidial phosphatidate biosynthesis
Identifier: 5.2.1.1
Parent bin: Lipid metabolism > glycerolipid biosynthesis > phosphatidate
Child terms with annotated genes: Lipid metabolism > glycerolipid biosynthesis > phosphatidate > plastidial phosphatidate biosynthesis > dihydroxyacetone phosphate reductase (SFD1) (1); Lipid metabolism > glycerolipid biosynthesis > phosphatidate > plastidial phosphatidate biosynthesis > glycerol-3-phosphate acyltransferase (ATS1) (1); Lipid metabolism > glycerolipid biosynthesis > phosphatidate > plastidial phosphatidate biosynthesis > lysophosphatidate acyltransferase (ATS2) (1)
